Nicotinate and nicotinamide metabolism - Streptantibioticus cattleyicolor NRRL 8057 = DSM 46488
KEGG pathway scy00760
Organism: Streptantibioticus cattleyicolor NRRL 8057 = DSM 46488 (Prokaryotes > Bacteria > Actinomycetota > Streptantibioticus)
The steps and any description are KEGG's general ones. This genome's genes are matched to them by orthology.
Class: Metabolism > Metabolism of cofactors and vitamins

## NAD biosynthesis, aspartate => quinolinate => NAD (module M00115, complete in this genome)
(1) L-Aspartate => Iminoaspartate. L-Aspartate + Oxygen <=> Iminoaspartate + Hydrogen peroxide (R00481, EC 1.4.3.16). Catalysed by L-aspartate oxidase: SCATT_26100.
(2) Iminoaspartate => Quinolinate. Quinolinate + 2 H2O + Orthophosphate <=> Iminoaspartate + Glycerone phosphate (R04292, EC 2.5.1.72). Catalysed by quinolinate synthase: SCATT_12870.
(3) Quinolinate => Nicotinate D-ribonucleotide. Nicotinate D-ribonucleotide + Diphosphate + CO2 <=> Quinolinate + 5-Phospho-alpha-D-ribose 1-diphosphate (R03348, EC 2.4.2.19). Catalysed by nicotinate-nucleotide pyrophosphorylase (carboxylating): SCATT_26090.
(4) Nicotinate D-ribonucleotide <=> Deamino-NAD+. ATP + Nicotinate D-ribonucleotide <=> Diphosphate + Deamino-NAD+ (R03005, EC 2.7.7.18). Catalysed by nicotinate-nucleotide adenylyltransferase: SCATT_16280.
(5) Deamino-NAD+ => NAD+. ATP + Deamino-NAD+ + Ammonia <=> AMP + Diphosphate + NAD+ (R00189, EC 6.3.1.5). Catalysed by NAD+ synthase: SCATT_p02640. Alternatively: ATP + Deamino-NAD+ + L-Glutamine + H2O <=> AMP + Diphosphate + NAD+ + L-Glutamate (R00257, EC 6.3.5.1). Catalysed by NAD+ synthase (glutamine-hydrolysing): SCATT_13420.

## Further reactions
* Maleic acid <=> Fumarate (R01087, EC 5.2.1.1). Catalysed by maleate isomerase: SCATT_28210, SCATT_54680.
* Succinate semialdehyde => Succinate. Succinate semialdehyde + NAD+ + H2O <=> Succinate + NADH + H+ (R00713, EC 1.2.1.16). Catalysed by succinate-semialdehyde dehydrogenase / glutarate-semialdehyde dehydrogenase: SCATT_36630, SCATT_54180, SCATT_p13170.
* Succinate semialdehyde => Succinate. Succinate semialdehyde + NADP+ + H2O <=> Succinate + NADPH + H+ (R00714, EC 1.2.1.16, 1.2.1.79). Catalysed by succinate-semialdehyde dehydrogenase / glutarate-semialdehyde dehydrogenase: SCATT_36630, SCATT_54180, SCATT_p13170.
* Nicotinate D-ribonucleotide <=> Nicotinate. Nicotinate D-ribonucleotide + Diphosphate + ADP + Orthophosphate <=> Nicotinate + 5-Phospho-alpha-D-ribose 1-diphosphate + ATP + H2O + H+ (R01724, EC 6.3.4.21). Catalysed by nicotinate phosphoribosyltransferase: SCATT_19390.
* Nicotinate D-ribonucleotide => Nicotinate D-ribonucleoside. Nicotinate D-ribonucleotide + H2O <=> Nicotinate D-ribonucleoside + Orthophosphate (R03346, EC 3.1.3.5). Catalysed by 5'-nucleotidase: SCATT_18960.
* Nicotinate D-ribonucleoside <=> Nicotinate. Nicotinate D-ribonucleoside + Orthophosphate <=> Nicotinate + alpha-D-Ribose 1-phosphate + H+ (R02295, EC 2.4.2.1). Catalysed by purine-nucleoside phosphorylase: SCATT_37960.
* Deamino-NAD+ => Nicotinate D-ribonucleotide. Deamino-NAD+ + H2O <=> AMP + Nicotinate D-ribonucleotide (R03004, EC 3.6.1.22). Catalysed by NAD+ diphosphatase: SCATT_40350.
* Nicotinamide => Nicotinate. Nicotinamide + H2O <=> Nicotinate + Ammonia (R01268, EC 3.5.1.19). Catalysed by nicotinamidase/pyrazinamidase: SCATT_19400.
* NAD+ => Nicotinamide D-ribonucleotide. NAD+ + H2O <=> AMP + Nicotinamide D-ribonucleotide (R00103, EC 3.6.1.22). Catalysed by NAD+ diphosphatase: SCATT_40350.
* Nicotinamide D-ribonucleotide <=> NAD+. ATP + Nicotinamide D-ribonucleotide <=> Diphosphate + NAD+ (R00137, EC 2.7.7.18). Catalysed by nicotinate-nucleotide adenylyltransferase: SCATT_16280.
* NAD+ => NADP+. ATP + NAD+ <=> ADP + NADP+ (R00104, EC 2.7.1.23). Catalysed by NAD+ kinase: SCATT_09770.
* Nicotinamide D-ribonucleotide => Nicotinate D-ribonucleotide. Nicotinamide D-ribonucleotide + H2O <=> Nicotinate D-ribonucleotide + Ammonia (R02322, EC 3.5.1.42). Catalysed by nicotinamide-nucleotide amidase: SCATT_45210.
* Nicotinamide D-ribonucleotide => Nicotinamide-beta-riboside. Nicotinamide D-ribonucleotide + H2O <=> Nicotinamide-beta-riboside + Orthophosphate (R02323, EC 3.1.3.5). Catalysed by 5'-nucleotidase: SCATT_18960.
* Nicotinamide-beta-riboside <=> Nicotinamide. Nicotinamide-beta-riboside + Orthophosphate <=> Nicotinamide + alpha-D-Ribose 1-phosphate (R02294, EC 2.4.2.1). Catalysed by purine-nucleoside phosphorylase: SCATT_37960.

## Compounds on the reference map, across all species
NAD+; NADP+; Pyruvate; Succinate; L-Aspartate; Glycerone phosphate; Fumarate; Nicotinamide; Propanoate; Succinate semialdehyde; Nicotinate; 4-Aminobutanoate; Nicotinamide D-ribonucleotide; Nicotine; Deamino-NAD+; 2,3-Dimethylmaleate; 6-Hydroxynicotinate; (S)-6-Hydroxynicotine; 2,5-Dihydroxypyridine; Nicotinate D-ribonucleotide; 6-Hydroxypseudooxynicotine; Maleic acid; Maleamate; Methylitaconate; 1-Methylnicotinamide; 2-Methyleneglutarate; (R)-6-Hydroxynicotine; 2,6-Dihydroxypyridine; Nicotinamide-beta-riboside; 2,3,6-Trihydroxypyridine; (2R,3S)-2,3-Dimethylmalate; Quinolinate; 6-Oxo-1,4,5,6-tetrahydronicotinate; Nicotinurate; Iminoaspartate; Nicotinate D-ribonucleoside; N1-Methyl-2-pyridone-5-carboxamide; N1-Methyl-4-pyridone-5-carboxamide; 1-Methylpyrrolinium; 2,6-Dihydroxynicotinate; 2,6-Dihydroxypseudooxynicotine; 4-Methylaminobutyrate; 2,6-Dihydroxy-N-methylmyosmine; Blue pigment; 2-Formylglutarate; (R)-Nicotine; (S)-2-(Hydroxymethyl)glutarate; N-Formylmaleamic acid; 4-Oxo-1-(3-pyridyl)-1-butanone; 3-Succinoylpyridine; 6-Hydroxy-3-succinoylpyridine; Pseudooxynicotine; 3,3'-Bipyridine-2,2',5,5',6,6'-hexol; 5-(N-Methyl-4,5-dihydro-1H-pyrrol-2-yl)pyridin-2-ol; N-Methylmyosmine

## Modules complete in this genome
* NAD biosynthesis, aspartate => quinolinate => NAD (M00115)

## Related pathways
* Citrate cycle (TCA cycle); Alanine, aspartate and glutamate metabolism; Tryptophan metabolism; Pyruvate metabolism; C5-Branched dibasic acid metabolism
